Thiamine diphosphate biosynthesis in Candidatus Kurthia intestinigallinarum

Class: Cofactor biosynthesis. Proteins placed by automatic annotation (unreviewed entries).

Sub-pathway: 4-methyl-5-(2-phosphoethyl)-thiazole from 5-(2-hydroxyethyl)-4-methylthiazole
Step 1 of 1: hydroxyethylthiazole kinase (EC 2.7.1.50). Genes: thiM (QI30_17625, A0A433RQ88)
  5-(2-hydroxyethyl)-4-methylthiazole + ATP = 4-methyl-5-(2-phosphooxyethyl)-thiazole + ADP + H(+) [RHEA:24212]

Sub-pathway: thiamine phosphate from 4-amino-2-methyl-5-diphosphomethylpyrimidine and 4-methyl-5-(2-phosphoethyl)-thiazole
Step 1 of 1: thiamine phosphate synthase (EC 2.5.1.3). Genes: thiE (QI30_17615, A0A433RQ72)
  2-[(2R,5Z)-2-carboxy-4-methylthiazol-5(2H)-ylidene]ethyl phosphate + 4-amino-2-methyl-5-(diphosphooxymethyl)pyrimidine + 2 H(+) = thiamine phosphate + CO2 + diphosphate [RHEA:47844]
  4-methyl-5-(2-phosphooxyethyl)-thiazole + 4-amino-2-methyl-5-(diphosphooxymethyl)pyrimidine + H(+) = thiamine phosphate + diphosphate [RHEA:22328]
  2-(2-carboxy-4-methylthiazol-5-yl)ethyl phosphate + 4-amino-2-methyl-5-(diphosphooxymethyl)pyrimidine + 2 H(+) = thiamine phosphate + CO2 + diphosphate [RHEA:47848]

Not placed at a step:
Member: tRNA uracil 4-sulfurtransferase (EC 2.8.1.4). Genes: thiI (QI30_01585, A0A433RXX5)
  [ThiI sulfur-carrier protein]-S-sulfanyl-L-cysteine + a uridine in tRNA + 2 reduced [2Fe-2S]-[ferredoxin] + ATP + H(+) = [ThiI sulfur-carrier protein]-L-cysteine + a 4-thiouridine in tRNA + 2 oxidized [2Fe-2S]-[ferredoxin] + AMP + diphosphate [RHEA:24176]
  [ThiS sulfur-carrier protein]-C-terminal Gly-Gly-AMP + S-sulfanyl-L-cysteinyl-[cysteine desulfurase] + AH2 = [ThiS sulfur-carrier protein]-C-terminal-Gly-aminoethanethioate + L-cysteinyl-[cysteine desulfurase] + A + AMP + 2 H(+) [RHEA:43340]
Member: aminopyrimidine aminohydrolase (EC 3.5.99.2). Genes: QI30_17630 (A0A433RQF8)
  4-amino-5-aminomethyl-2-methylpyrimidine + H2O = 4-amino-5-hydroxymethyl-2-methylpyrimidine + NH4(+) [RHEA:31799]
  thiamine + H2O = 5-(2-hydroxyethyl)-4-methylthiazole + 4-amino-5-hydroxymethyl-2-methylpyrimidine + H(+) [RHEA:17509]
